Pyrimidine degradation in Apilactobacillus kunkeei DSMZ 12361

Genome GCF_019575995.1 (Bacilli); 3 of 7 orthologous groups present.

- PncA, Ureidoacrylate amidohydrolase (COG1335; EC 3.5.1.110): K2W83_RS02370 (WP_181399640.1, 184 aa)
  (1) (Z)-3-ureidoacrylate + H2O + H(+) = (Z)-3-aminoacrylate + NH4(+) + CO2. (2) (Z)-2-methylureidoacrylate + H2O + H(+) = (Z)-2-methylaminoacrylate + NH4(+) + CO2
- NfnB, Malonic semialdehyde reductase (COG0778; EC 1.1.1.298): K2W83_RS06020 (WP_054450567.1, 218 aa)
  3-hydroxypropanoate + NADP(+) = 3-oxopropanoate + NADPH + H(+)
- UraA, Xanthine/uracil permease (COG2233): K2W83_RS04125 (WP_054450133.1, 416 aa), K2W83_RS05625 (WP_054450457.1, 435 aa)
Not found in this genome: SsuD (COG2141), RidA (COG0251), YdfG (COG4221), RutF (COG1853)
